Apobec3
Organism: Rattus norvegicus (translated from human by orthology)
Evidence: text mining, prediction, high-throughput screens or automatic expansion of pathway diagrams; not curated as such by hand
Identifier: A0A8I6GL83

Text-mined or predicted regulation:
Zfp263 regulates transcription of Apobec3 [ENCODE-proximal, PAZAR, DoRothEA confidence D; PMID 19887448]
Transcription factors without a cited paper, each regulates transcription of Apobec3: A0A8I5ZMQ8, Esr1, Fos, Hnf4a, Tfap2c [PAZAR, DoRothEA confidence D]; Nfyb [IntAct, DoRothEA confidence D]; Spi1 [ENCODE-proximal]